One subsystem of 9597 (GEMsforTrophicLevels), a genome-scale metabolic model of Pan paniscus: 242 reactions.

reaction | equation | compartment | EC | gene rule | PMID
Metabolism (Formation/Degradation) of AlaArgCys | 2 H2O + Alanyl-Arginyl-Cysteine ⇌ alanine + arginine + cysteine | cytosol | - | - | -
Metabolism (Formation/Degradation) of AlaArgGly | 2 H2O + Alanyl-Arginyl-Glycine ⇌ alanine + arginine + glycine | cytosol | - | - | -
Metabolism (Formation/Degradation) of AlaAsnLeu | 2 H2O + Alanyl-Asparaginyl-Leucine ⇌ alanine + asparagine + leucine | cytosol | - | - | -
Metabolism (Formation/Degradation) of AlaGlyLys | 2 H2O + Alanyl-Glycyl-Lysine ⇌ alanine + glycine + lysine | cytosol | - | - | -
Metabolism (Formation/Degradation) of AlaHisAla | 2 H2O + Alanyl-Histidyl-Alanine ⇌ 2 alanine + histidine | cytosol | - | - | -
Metabolism (Formation/Degradation) of AlaLysThr | 2 H2O + Alanyl-Lysine-Threonine ⇌ alanine + lysine + threonine | cytosol | - | - | -
Metabolism (Formation/Degradation) of ArgAlaPhe | 2 H2O + Arginyl-Alanine-Phenylalanine ⇌ alanine + arginine + phenylalanine | cytosol | - | - | -
Metabolism (Formation/Degradation) of ArgAlaThr | 2 H2O + Arginyl-Alanyl-Threonine ⇌ alanine + arginine + threonine | cytosol | - | - | -
Metabolism (Formation/Degradation) of AspAlaArg | 2 H2O + Asparaginyl-Alanyl-Arginine ⇌ alanine + arginine + aspartate | cytosol | - | - | -
Metabolism (Formation/Degradation) of GluTrpAla | 2 H2O + Glutamyl-Tryptophanyl-Alanine ⇌ alanine + glutamate + tryptophan | cytosol | - | - | -
Metabolism (Formation/Degradation) of HisGlnAla | 2 H2O + Histidyl-Glutaminyl-Alanine ⇌ alanine + glutamine + histidine | cytosol | - | - | -
Metabolism (Formation/Degradation) of HisLysAla | 2 H2O + Histidyl-Lysyl-Alanine ⇌ alanine + histidine + lysine | cytosol | - | - | -
Metabolism (Formation/Degradation) of LeuAlaArg | 2 H2O + Leucyl-Alanyl-Arginine ⇌ alanine + arginine + leucine | cytosol | - | - | -
Metabolism (Formation/Degradation) of PheLysAla | 2 H2O + Phenylalanyl-Lysyl-Alanine ⇌ alanine + lysine + phenylalanine | cytosol | - | - | -
Metabolism (Formation/Degradation) of SerArgAla | 2 H2O + Seryl-Arginyl-Alanine ⇌ alanine + arginine + serine | cytosol | - | - | -
Metabolism (Formation/Degradation) of TrpAlaPro | 2 H2O + Tryptophanyl-Alanyl-Proline ⇌ alanine + proline + tryptophan | cytosol | - | - | -
Metabolism (Formation/Degradation) of TrpArgAla | 2 H2O + Tryptophanyl-Arginyl-Alanine ⇌ alanine + arginine + tryptophan | cytosol | - | - | -
Metabolism (Formation/Degradation) of TyrAla | H2O + Tyrosyl-Alanine ⇌ alanine + tyrosine | cytosol | - | - | -
Metabolism (Formation/Degradation) of TyrAlaPhe | 2 H2O + Tyrosyl-Alaninyl-Phenylalanine ⇌ alanine + phenylalanine + tyrosine | cytosol | - | - | -
Metabolism (Formation/Degradation) of ArgLeuPhe | 2 H2O + Arginyl-Leucyl-Phenylalanine ⇌ arginine + leucine + phenylalanine | cytosol | - | - | -
Metabolism (Formation/Degradation) of ArgAlaAla | arginine + D-alanyl-D-alanine ⇌ H2O + Arginyl-Alanyl-Alanine | cytosol | - | - | -
Metabolism (Formation/Degradation) of ArgArg | H2O + Arginyl-Arginine ⇌ 2 arginine | cytosol | - | - | -
Metabolism (Formation/Degradation) of ArgArgLys | 2 H2O + Arginyl-Arginyl-Lysine ⇌ 2 arginine + lysine | cytosol | - | - | -
Metabolism (Formation/Degradation) of ArgArgMet | 2 H2O + Arginyl-Arginyl-Metheonine ⇌ 2 arginine + methionine | cytosol | - | - | -
Metabolism (Formation/Degradation) of ArgCysGly | 2 H2O + Arginyl-Cystinyl-Glycine ⇌ arginine + cysteine + glycine | cytosol | - | - | -
Metabolism (Formation/Degradation) of ArgCysSer | 2 H2O + Arginyl-Cystinyl-Serine ⇌ arginine + cysteine + serine | cytosol | - | - | -
Metabolism (Formation/Degradation) of ArgGluGlu | 2 H2O + Arginyl-Glutamyl-Glutamate ⇌ arginine + 2 glutamate | cytosol | - | - | -
Metabolism (Formation/Degradation) of ArgGluPro | 2 H2O + Arginyl-Glutamyl-Proline ⇌ arginine + glutamate + proline | cytosol | - | - | -
Metabolism (Formation/Degradation) of ArgGlyGly | arginine + Glycyl-Glycine ⇌ H2O + Arginyl-Glycyl-Glycine | cytosol | - | - | -
Metabolism (Formation/Degradation) of ArgHisThr | 2 H2O + Arginyl-Histidyl-Threonine ⇌ arginine + histidine + threonine | cytosol | - | - | -
Metabolism (Formation/Degradation) of ArgLysAsp | 2 H2O + Arginyl-Lysyl-Aspartate ⇌ arginine + aspartate + lysine | cytosol | - | - | -
Metabolism (Formation/Degradation) of ArgPheArg | 2 H2O + Arginyl-Phenylalanine-Arginine ⇌ 2 arginine + phenylalanine | cytosol | - | - | -
Metabolism (Formation/Degradation) of ArgProMet | 2 H2O + Arginyl-Prolyl-Methionine ⇌ arginine + methionine + proline | cytosol | - | - | -
Metabolism (Formation/Degradation) of ArgProThr | 2 H2O + Arginyl-Prolyl-Threonine ⇌ arginine + proline + threonine | cytosol | - | - | -
Metabolism (Formation/Degradation) of ArgSerSer | 2 H2O + Arginyl-Seryl-Serine ⇌ arginine + 2 serine | cytosol | - | - | -
Metabolism (Formation/Degradation) of ArgtyrVal | 2 H2O + Argtyrval ⇌ arginine + tyrosine + valine | cytosol | - | - | -
Metabolism (Formation/Degradation) of ArgValCys | 2 H2O + Arginyl-Valyl-Cysteine ⇌ arginine + cysteine + valine | cytosol | - | - | -
Metabolism (Formation/Degradation) of ArgValTrp | 2 H2O + Arginyl-Valyl-Tryptophan ⇌ arginine + tryptophan + valine | cytosol | - | - | -
Metabolism (Formation/Degradation) of AsnAsnArg | 2 H2O + Asparaginyl-Asparaginyl-Arginine ⇌ arginine + 2 asparagine | cytosol | - | - | -
Metabolism (Formation/Degradation) of GluArgLeu | 2 H2O + Glutaminyl-Arginyl-Leucine ⇌ arginine + glutamate + leucine | cytosol | - | - | -
Metabolism (Formation/Degradation) of HisArgCys | 2 H2O + Histidyl-Arginyl-Cysteine ⇌ arginine + cysteine + histidine | cytosol | - | - | -
Metabolism (Formation/Degradation) of HisArgSer | 2 H2O + Histidyl-Arginyl-Serine ⇌ arginine + histidine + serine | cytosol | - | - | -
Metabolism (Formation/Degradation) of HisPheArg | 2 H2O + Histidyl-Phenylalanyl-Arginine ⇌ arginine + histidine + phenylalanine | cytosol | - | - | -
Metabolism (Formation/Degradation) of IleArgIle | 2 H2O + Isoleucyl-Arginyl-Isoleucine ⇌ arginine + 2 isoleucine | cytosol | - | - | -
Metabolism (Formation/Degradation) of IleGlyArg | 2 H2O + Isolecyl-Glycyl-Arginine ⇌ arginine + glycine + isoleucine | cytosol | - | - | -
Metabolism (Formation/Degradation) of IleSerArg | 2 H2O + Isolecyl-Seryl-Arginine ⇌ arginine + isoleucine + serine | cytosol | - | - | -
Metabolism (Formation/Degradation) of LeuProArg | 2 H2O + Leucyl-Prolyl-Arginine ⇌ arginine + leucine + proline | cytosol | - | - | -
Metabolism (Formation/Degradation) of LeuTrpArg | 2 H2O + Leucyl-Tryptophanyl-Arginine ⇌ arginine + leucine + tryptophan | cytosol | - | - | -
Metabolism (Formation/Degradation) of LysArgLeu | H+ + 2 H2O + Lysyl-Arginyl-Leucine ⇌ arginine + leucine + lysine | cytosol | - | - | -
Metabolism (Formation/Degradation) of LysTrpArg | 2 H2O + Lysyl-Tryptophanyl-Arginine ⇌ arginine + lysine + tryptophan | cytosol | - | - | -
Metabolism (Formation/Degradation) of MetArgLeu | 2 H2O + Methionyl-Arginyl-Leucine ⇌ arginine + leucine + methionine | cytosol | - | - | -
Metabolism (Formation/Degradation) of MetGlyArg | 2 H2O + Methionyl-Glycyl-Arginine ⇌ arginine + glycine + methionine | cytosol | - | - | -
Metabolism (Formation/Degradation) of MetPheArg | 2 H2O + Methionyl-Phenylalanyl-Arginine ⇌ arginine + methionine + phenylalanine | cytosol | - | - | -
Metabolism (Formation/Degradation) of PheProArg | 2 H2O + Phenylalanyl-Prolyl-Arginine ⇌ arginine + phenylalanine + proline | cytosol | - | - | -
Metabolism (Formation/Degradation) of ProArgAsp | 2 H2O + Prolyl-Arginyl-Aspartate ⇌ arginine + aspartate + proline | cytosol | - | - | -
Metabolism (Formation/Degradation) of ProArgCys | 2 H2O + Prolyl-Arginyl-Cysteine ⇌ arginine + cysteine + proline | cytosol | - | - | -
Metabolism (Formation/Degradation) of ProLeuArg | 2 H2O + Prolyl-Leucyl-Arginine ⇌ arginine + leucine + proline | cytosol | - | - | -
Metabolism (Formation/Degradation) of ProProArg | 2 H2O + Prolyl-Prolyl-Arginine ⇌ arginine + 2 proline | cytosol | - | - | -
Metabolism (Formation/Degradation) of SerArgTrp | 2 H2O + Seryl-Arginyl-Tryptophan ⇌ arginine + serine + tryptophan | cytosol | - | - | -
Metabolism (Formation/Degradation) of SerCysArg | 2 H2O + Seryl-Cysteinyl-Arginine ⇌ arginine + cysteine + serine | cytosol | - | - | -
Metabolism (Formation/Degradation) of ThrArgtyr | 2 H2O + Threonyl-Arginyl-Tyrosine ⇌ arginine + threonine + tyrosine | cytosol | - | - | -
Metabolism (Formation/Degradation) of ThrIleArg | 2 H2O + Threonyl-Isoleucyl-Arginine ⇌ arginine + isoleucine + threonine | cytosol | - | - | -
Metabolism (Formation/Degradation) of ThrMetArg | 2 H2O + Threonyl-Methionyl-Arginine ⇌ arginine + methionine + threonine | cytosol | - | - | -
Metabolism (Formation/Degradation) of ThrPheArg | 2 H2O + Threonyl-Phenylalanyl-Arginine ⇌ arginine + phenylalanine + threonine | cytosol | - | - | -
Metabolism (Formation/Degradation) of ThrSerArg | 2 H2O + Threonyl-Seryl-Arginine ⇌ arginine + serine + threonine | cytosol | - | - | -
Metabolism (Formation/Degradation) of ThrThrArg | 2 H2O + Threonyl-Threonyl-Arginine ⇌ arginine + 2 threonine | cytosol | - | - | -
Metabolism (Formation/Degradation) of TrpMetArg | 2 H2O + Tryptophanyl-Methionyl-Arginine ⇌ arginine + methionine + tryptophan | cytosol | - | - | -
Metabolism (Formation/Degradation) of TyrArgGlu | 2 H2O + Tyrosyl-Arginyl-Glutamate ⇌ arginine + glutamate + tyrosine | cytosol | - | - | -
Metabolism (Formation/Degradation) of TyrArgSer | 2 H2O + Tyrosyl-Arginyl-Serine ⇌ arginine + serine + tyrosine | cytosol | - | - | -
Metabolism (Formation/Degradation) of TyrAspArg | 2 H2O + Tyrosyl-Aspartyl-Arginine ⇌ arginine + aspartate + tyrosine | cytosol | - | - | -
Metabolism (Formation/Degradation) of TyrLeuArg | 2 H2O + Tyrosyl-Leucyl-Arginine ⇌ arginine + leucine + tyrosine | cytosol | - | - | -
Metabolism (Formation/Degradation) of ValArgGly | 2 H2O + Valyl-Arginyl-Glycine ⇌ arginine + glycine + valine | cytosol | - | - | -
Metabolism (Formation/Degradation) of ValPheArg | 2 H2O + Valyl-Phenylalanyl-Arginine ⇌ arginine + phenylalanine + valine | cytosol | - | - | -
Metabolism (Formation/Degradation) of ValSerArg | 2 H2O + Valyl-Seryl-Arginine ⇌ arginine + serine + valine | cytosol | - | - | -
Metabolism (Formation/Degradation) of CysSerMet | 2 H2O + Cystyl-Seryl-Methionine ⇌ cysteine + methionine + serine | cytosol | - | - | -
Metabolism (Formation/Degradation) of AsnCysCys | 2 H2O + Asparaginyl-Cysteinyl-Cysteine ⇌ asparagine + 2 cysteine | cytosol | - | - | -
Metabolism (Formation/Degradation) of AsnMetPro | 2 H2O + Asparaginyl-Methionyl-Proline ⇌ asparagine + methionine + proline | cytosol | - | - | -
Metabolism (Formation/Degradation) of AsnPheAsp | 2 H2O + Asparaginyl-Phenylalanyl-Aspartate ⇌ asparagine + aspartate + phenylalanine | cytosol | - | - | -
Metabolism (Formation/Degradation) of AsnPheCys | 2 H2O + Asparaginyl-Phenylalanyl-Cysteine ⇌ asparagine + cysteine + phenylalanine | cytosol | - | - | -
Metabolism (Formation/Degradation) of AsntyrGly | 2 H2O + Asparaginyl-Tyrosyl-Glycine ⇌ asparagine + glycine + tyrosine | cytosol | - | - | -
Metabolism (Formation/Degradation) of AsntyrPhe | 2 H2O + Asparaginyl-Tyrosyl-Phenylalanine ⇌ asparagine + phenylalanine + tyrosine | cytosol | - | - | -
Metabolism (Formation/Degradation) of AsntyrThr | 2 H2O + Asparaginyl-Tyrosyl-Threonine ⇌ asparagine + threonine + tyrosine | cytosol | - | - | -
Metabolism (Formation/Degradation) of AspAsnGlu | 2 H2O + Aspartyl-Asparaginyl-Glutamate ⇌ asparagine + aspartate + glutamate | cytosol | - | - | -
Metabolism (Formation/Degradation) of AspValAsn | 2 H2O + Aspartyl-Valyl-Asparagine ⇌ asparagine + aspartate + valine | cytosol | - | - | -
Metabolism (Formation/Degradation) of CysAsnMet | 2 H2O + Cystyl-Asparaginyl-Methionine ⇌ asparagine + cysteine + methionine | cytosol | - | - | -
Metabolism (Formation/Degradation) of CystyrAsn | 2 H2O + Cystyl-Tyrosyl-Asparagine ⇌ asparagine + cysteine + tyrosine | cytosol | - | - | -
Metabolism (Formation/Degradation) of GlnAsnGln | 2 H2O + Glutaminyl-Asparaginyl-Glutamine ⇌ asparagine + 2 glutamine | cytosol | - | - | -
Metabolism (Formation/Degradation) of GluAsnLeu | 2 H2O + Glutaminyl-Asparaginyl-Leucine ⇌ asparagine + glutamate + leucine | cytosol | - | - | -
Metabolism (Formation/Degradation) of GlyHisAsn | 2 H2O + Glycyl-Histidyl-Asparagine ⇌ asparagine + glycine + histidine | cytosol | - | - | -
Metabolism (Formation/Degradation) of IleAsnHis | 2 H2O + Isoleucyl-Asparaginyl-Histidine ⇌ asparagine + histidine + isoleucine | cytosol | - | - | -
Metabolism (Formation/Degradation) of LeuAsnAsp | 2 H2O + Leucyl-Asparaginyl-Aspartate ⇌ asparagine + aspartate + leucine | cytosol | - | - | -
Metabolism (Formation/Degradation) of MetAsntyr | 2 H2O + Methionyl-Asparaginyl-Tyrosine ⇌ asparagine + methionine + tyrosine | cytosol | - | - | -
Metabolism (Formation/Degradation) of PheAsnMet | 2 H2O + Phenylalanyl-Asparaginyl-Methionine ⇌ asparagine + methionine + phenylalanine | cytosol | - | - | -
Metabolism (Formation/Degradation) of PhePheAsn | 2 H2O + Phenylalanyl-Phenylalaninyl-Asparagine ⇌ asparagine + 2 phenylalanine | cytosol | - | - | -
Metabolism (Formation/Degradation) of ProAsnCys | 2 H2O + Prolyl-Asparaginyl-Cysteine ⇌ asparagine + cysteine + proline | cytosol | - | - | -
Metabolism (Formation/Degradation) of ThrAsntyr | 2 H2O + Threonyl-Asparaginyl-Tyrosine ⇌ asparagine + threonine + tyrosine | cytosol | - | - | -
Metabolism (Formation/Degradation) of ValHisAsn | 2 H2O + Valyl-Histidyl-Asparagine ⇌ asparagine + histidine + valine | cytosol | - | - | -
Metabolism (Formation/Degradation) of AspHisCys | 2 H2O + Aspartyl-Histidyl-Cysteine ⇌ aspartate + cysteine + histidine | cytosol | - | - | -
Metabolism (Formation/Degradation) of AspGlu | H2O + Aspartyl-Glutamate ⇌ aspartate + glutamate | cytosol | - | - | -
Metabolism (Formation/Degradation) of AspGluPro | 2 H2O + Aspartyl-Glutamyl-Proline ⇌ aspartate + glutamate + proline | cytosol | - | - | -
Metabolism (Formation/Degradation) of AspGluTrp | 2 H2O + Aspartyl-Glutamyl-Tryptophan ⇌ aspartate + glutamate + tryptophan | cytosol | - | - | -
Metabolism (Formation/Degradation) of AspHisPro | 2 H2O + Aspartyl-Histidyl-Proline ⇌ aspartate + histidine + proline | cytosol | - | - | -
Metabolism (Formation/Degradation) of AspLysGlu | 2 H2O + Aspartyl-Lysyl-Glutamate ⇌ aspartate + glutamate + lysine | cytosol | - | - | -
Metabolism (Formation/Degradation) of AspLysHis | 2 H2O + Aspartyl-Lysyl-Histidine ⇌ aspartate + histidine + lysine | cytosol | - | - | -
Metabolism (Formation/Degradation) of AspMetAsp | 2 H2O + Aspartyl-Methionyl-Aspartate ⇌ 2 aspartate + methionine | cytosol | - | - | -
Metabolism (Formation/Degradation) of AspProLys | 2 H2O + Aspartyl-Prolyl-Lysine ⇌ aspartate + lysine + proline | cytosol | - | - | -
Metabolism (Formation/Degradation) of CysAspPhe | 2 H2O + Cystyl-Aspartyl-Phenylalanine ⇌ aspartate + cysteine + phenylalanine | cytosol | - | - | -
Metabolism (Formation/Degradation) of HisAsp | H2O + Histidyl-Aspartate ⇌ aspartate + histidine | cytosol | - | - | -
Metabolism (Formation/Degradation) of IleAsp | H2O + Isolecyl-Aspartate ⇌ aspartate + isoleucine | cytosol | - | - | -
Metabolism (Formation/Degradation) of LeuAspLys | 2 H2O + Leucyl-Aspartyl-Lysine ⇌ aspartate + leucine + lysine | cytosol | - | - | -
Metabolism (Formation/Degradation) of PheAsp | H2O + Phenylalanyl-Aspartate ⇌ aspartate + phenylalanine | cytosol | - | - | -
Metabolism (Formation/Degradation) of PheLeuAsp | 2 H2O + Phenylalanyl-Leucyl-Aspartate ⇌ aspartate + leucine + phenylalanine | cytosol | - | - | -
Metabolism (Formation/Degradation) of TrpAspAsp | 2 H2O + Tryptophanyl-Aspartyl-Aspartate ⇌ 2 aspartate + tryptophan | cytosol | - | - | -
Metabolism (Formation/Degradation) of TrpValAsp | 2 H2O + Tryptophanyl-Valyl-Aspartate ⇌ aspartate + tryptophan + valine | cytosol | - | - | -
Metabolism (Formation/Degradation) of TrpGlyAsp | 2 H2O + Tryptophanyl-Glycyl-Aspartate ⇌ aspartate + glycine + tryptophan | cytosol | - | - | -
Metabolism (Formation/Degradation) of GlyHisLys | 2 H2O + Glycyl-Histidyl-Lysine ⇌ glycine + histidine + lysine | cytosol | - | - | -
Metabolism (Formation/Degradation) of GlyLysCys | 2 H2O + Glycyl-Lysyl-Cysteine ⇌ cysteine + glycine + lysine | cytosol | - | - | -
Metabolism (Formation/Degradation) of CysCys | H2O + Cystyl-Cysteine ⇌ 2 cysteine | cytosol | - | - | -
Metabolism (Formation/Degradation) of CysGlnMet | 2 H2O + Cystyl-Glutaminyl-Methionine ⇌ cysteine + glutamine + methionine | cytosol | - | - | -
Metabolism (Formation/Degradation) of CysGluHis | 2 H2O + Cystyl-Glutamyl-Histidine ⇌ cysteine + glutamate + histidine | cytosol | - | - | -
Metabolism (Formation/Degradation) of CysGluTrp | 2 H2O + Cystyl-Glutamyl-Tryptophan ⇌ cysteine + glutamate + tryptophan | cytosol | - | - | -
Metabolism (Formation/Degradation) of CysLeuThr | 2 H2O + Cystyl-Leucyl-Threonine ⇌ cysteine + leucine + threonine | cytosol | - | - | -
Metabolism (Formation/Degradation) of HisCysCys | 2 H2O + Histidyl-Cystyl-Cysteine ⇌ 2 cysteine + histidine | cytosol | - | - | -
Metabolism (Formation/Degradation) of LysCysHis | 2 H2O + Lysyl-Cysteinyl-Histidine ⇌ cysteine + histidine + lysine | cytosol | - | - | -
Metabolism (Formation/Degradation) of ProCys | H2O + Prolyl-Cysteine ⇌ cysteine + proline | cytosol | - | - | -
Metabolism (Formation/Degradation) of TyrCysGly | 2 H2O + Tyrosyl-Cysteinyl-Glycine ⇌ cysteine + glycine + tyrosine | cytosol | - | - | -
Metabolism (Formation/Degradation) of TyrCysThr | 2 H2O + Tyrosyl-Cysteinyl-Threonine ⇌ cysteine + threonine + tyrosine | cytosol | - | - | -
Metabolism (Formation/Degradation) of GluThr | H2O + Glutamyl-Threonine ⇌ glutamate + threonine | cytosol | - | - | -
Metabolism (Formation/Degradation) of GlnProGlu | 2 H2O + Glutaminyl-Prolyl-Glutamate ⇌ glutamate + glutamine + proline | cytosol | - | - | -
Metabolism (Formation/Degradation) of GlnTrpGlu | 2 H2O + Glutaminyl-Tryptophanyl-Glutamate ⇌ glutamate + glutamine + tryptophan | cytosol | - | - | -
Metabolism (Formation/Degradation) of GluGlu | H2O + Glutamyl-Glutamate ⇌ 2 glutamate | cytosol | - | - | -
Metabolism (Formation/Degradation) of GluIleLys | 2 H2O + Glutamyl-Isoleucyl-Lysine ⇌ glutamate + isoleucine + lysine | cytosol | - | - | -
Metabolism (Formation/Degradation) of GluLeu | H2O + Glutamyl-Leucine ⇌ glutamate + leucine | cytosol | - | - | -
Metabolism (Formation/Degradation) of GluMet | H2O + Glutamyl-Methionine ⇌ glutamate + methionine | cytosol | - | - | -
Metabolism (Formation/Degradation) of GluMetHis | 2 H2O + Glutamyl-Methioninyl-Histidine ⇌ glutamate + histidine + methionine | cytosol | - | - | -
Metabolism (Formation/Degradation) of GluThrLys | 2 H2O + Glutamyl-Threonyl-Lysine ⇌ glutamate + lysine + threonine | cytosol | - | - | -
Metabolism (Formation/Degradation) of HisGlu | H2O + Histidyl-Glutamate ⇌ glutamate + histidine | cytosol | - | - | -
Metabolism (Formation/Degradation) of HisGluGln | 2 H2O + Histidyl-Glutamyl-Glutamine ⇌ glutamate + glutamine + histidine | cytosol | - | - | -
Metabolism (Formation/Degradation) of HisLysGlu | 2 H2O + Histidyl-Lysyl-Glutamate ⇌ glutamate + histidine + lysine | cytosol | - | - | -
Metabolism (Formation/Degradation) of IleGlnGlu | 2 H2O + Isolecyl-Glutaminyl-Glutamate ⇌ glutamate + glutamine + isoleucine | cytosol | - | - | -
Metabolism (Formation/Degradation) of LysGluGlu | 2 H2O + Lysyl-Glutamyl-Glutamate ⇌ 2 glutamate + lysine | cytosol | - | - | -
Metabolism (Formation/Degradation) of ProGluLys | 2 H2O + Prolyl-Glutamatsyl-Lysine ⇌ glutamate + lysine + proline | cytosol | - | - | -
Metabolism (Formation/Degradation) of SerGlyGlu | 2 H2O + Seryl-Glycyl-Glutamate ⇌ glutamate + glycine + serine | cytosol | - | - | -
Metabolism (Formation/Degradation) of ThrGlnGlu | 2 H2O + Threonyl-Glutaminyl-Glutamate ⇌ glutamate + glutamine + threonine | cytosol | - | - | -
Metabolism (Formation/Degradation) of TrpGluGly | 2 H2O + Tryptophanyl-Glutamyl-Glycine ⇌ glutamate + glycine + tryptophan | cytosol | - | - | -
Metabolism (Formation/Degradation) of TrpGluLeu | 2 H2O + Tryptophanyl-Glutamyl-Leucine ⇌ glutamate + leucine + tryptophan | cytosol | - | - | -
Metabolism (Formation/Degradation) of TrpGluPro | 2 H2O + Tryptophanyl-Glutamyl-Proline ⇌ glutamate + proline + tryptophan | cytosol | - | - | -
Metabolism (Formation/Degradation) of TrpGlutyr | 2 H2O + Tryptophanyl-Glutamyl-Tyrosine ⇌ glutamate + tryptophan + tyrosine | cytosol | - | - | -
Metabolism (Formation/Degradation) of TrpThrGlu | 2 H2O + Tryptophanyl-Threonyl-Glutamate ⇌ glutamate + threonine + tryptophan | cytosol | - | - | -
Metabolism (Formation/Degradation) of TyrGlu | H2O + Tyrosyl-Glutamate ⇌ glutamate + tyrosine | cytosol | - | - | -
Metabolism (Formation/Degradation) of GlntyrLeu | 2 H2O + Glutaminyl-Tyrosyl-Leucine ⇌ glutamine + leucine + tyrosine | cytosol | - | - | -
Metabolism (Formation/Degradation) of GlnHisHis | 2 H2O + Glutaminyl-Histidyl-Histidine ⇌ glutamine + 2 histidine | cytosol | - | - | -
Metabolism (Formation/Degradation) of GlnHisLys | 2 H2O + Glutaminyl-Histidyl-Lysine ⇌ glutamine + histidine + lysine | cytosol | - | - | -
Metabolism (Formation/Degradation) of GlnLysLys | 2 H2O + Glutaminyl-Lysyl-Lysine ⇌ glutamine + 2 lysine | cytosol | - | - | -
Metabolism (Formation/Degradation) of GlnLysTrp | 2 H2O + Glutaminyl-Lysyl-Tryptophan ⇌ glutamine + lysine + tryptophan | cytosol | - | - | -
Metabolism (Formation/Degradation) of HisMetGln | 2 H2O + Histidyl-Methionyl-Glutamine ⇌ glutamine + histidine + methionine | cytosol | - | - | -
Metabolism (Formation/Degradation) of LysGlnPhe | 2 H2O + Lysyl-Glutaminyl-Phenylalanine ⇌ glutamine + lysine + phenylalanine | cytosol | - | - | -
Metabolism (Formation/Degradation) of MetGlntyr | 2 H2O + Methionyl-Glutaminyl-Tyrosine ⇌ glutamine + methionine + tyrosine | cytosol | - | - | -
Metabolism (Formation/Degradation) of PheGlnPhe | 2 H2O + Phenylalanyl-Glutaminyl-Phenylalanine ⇌ glutamine + 2 phenylalanine | cytosol | - | - | -
Metabolism (Formation/Degradation) of PhetyrGln | 2 H2O + Phenylalanyl-Tyrosinyl-Glutamine ⇌ glutamine + phenylalanine + tyrosine | cytosol | - | - | -
Metabolism (Formation/Degradation) of ProGlnPro | 2 H2O + Prolyl-Glutaminyl-Proline ⇌ glutamine + 2 proline | cytosol | - | - | -
Metabolism (Formation/Degradation) of ProValGln | 2 H2O + Prolyl-Valyl-Glutamine ⇌ glutamine + proline + valine | cytosol | - | - | -
Metabolism (Formation/Degradation) of ThrGlntyr | 2 H2O + Threonyl-Glutaminyl-Tyrosine ⇌ glutamine + threonine + tyrosine | cytosol | - | - | -
Metabolism (Formation/Degradation) of TrpGlnGln | 2 H2O + Tryptophanyl-Glutaminyl-Glutamine ⇌ 2 glutamine + tryptophan | cytosol | - | - | -
Metabolism (Formation/Degradation) of TrptyrGln | 2 H2O + Tryptophanyl-Tyrosyl-Glutamine ⇌ glutamine + tryptophan + tyrosine | cytosol | - | - | -
Metabolism (Formation/Degradation) of HisTrpHis | 2 H2O + Histidyl-Tryptophanyl-Histidine ⇌ 2 histidine + tryptophan | cytosol | - | - | -
Metabolism (Formation/Degradation) of GlyValHis | 2 H2O + Glycyl-Valyl-Histidine ⇌ glycine + histidine + valine | cytosol | - | - | -
Metabolism (Formation/Degradation) of GlyLysPhe | 2 H2O + Glycyl-Lysyl-Phenylalanine ⇌ glycine + lysine + phenylalanine | cytosol | - | - | -
Metabolism (Formation/Degradation) of GlytyrLys | 2 H2O + Glycyl-Tyrosyl-Lysine ⇌ glycine + lysine + tyrosine | cytosol | - | - | -
Metabolism (Formation/Degradation) of HisGlyLys | 2 H2O + Histidyl-Lysyl-Lysine ⇌ glycine + histidine + lysine | cytosol | - | - | -
Metabolism (Formation/Degradation) of TrpGlyVal | 2 H2O + Tryptophanyl-Glycyl-Valine ⇌ glycine + tryptophan + valine | cytosol | - | - | -
Metabolism (Formation/Degradation) of IleTrptyr | 2 H2O + Isolecyl-Tryptophanyl-Tyrosine ⇌ isoleucine + tryptophan + tyrosine | cytosol | - | - | -
Metabolism (Formation/Degradation) of HisLysIle | 2 H2O + Histidyl-Lysyl-Isoleucine ⇌ histidine + isoleucine + lysine | cytosol | - | - | -
Metabolism (Formation/Degradation) of HisHisLys | 2 H2O + Histidyl-Histidyl-Lysine ⇌ 2 histidine + lysine | cytosol | - | - | -
Metabolism (Formation/Degradation) of HisLysThr | 2 H2O + Histidyl-Lysyl-Threonine ⇌ histidine + lysine + threonine | cytosol | - | - | -
Metabolism (Formation/Degradation) of HisLysVal | 2 H2O + Histidyl-Lysyl-Valine ⇌ histidine + lysine + valine | cytosol | - | - | -
Metabolism (Formation/Degradation) of HisMet | H2O + Histidyl-Methionine ⇌ histidine + methionine | cytosol | - | - | -
Metabolism (Formation/Degradation) of HisProLys | 2 H2O + Histidyl-Prolyl-Lysine ⇌ histidine + lysine + proline | cytosol | - | - | -
Metabolism (Formation/Degradation) of MetHisLys | 2 H2O + Methionyl-Histidyl-Lysine ⇌ histidine + lysine + methionine | cytosol | - | - | -
Metabolism (Formation/Degradation) of PheLeuHis | 2 H2O + Phenylalanyl-Leucyl-Histidine ⇌ histidine + leucine + phenylalanine | cytosol | - | - | -
Metabolism (Formation/Degradation) of ProHis | H2O + Prolyl-Histidine ⇌ histidine + proline | cytosol | - | - | -
Metabolism (Formation/Degradation) of ProHistyr | 2 H2O + Prolyl-Histidyl-Tyrosine ⇌ H+ + histidine + proline + tyrosine | cytosol | - | - | -
Metabolism (Formation/Degradation) of SerLysHis | 2 H2O + Seryl-Lysyl-Histidine ⇌ histidine + lysine + serine | cytosol | - | - | -
Metabolism (Formation/Degradation) of SerTrpHis | 2 H2O + Seryl-Tryptophanyl-Histidine ⇌ histidine + serine + tryptophan | cytosol | - | - | -
Metabolism (Formation/Degradation) of ThrHisHis | 2 H2O + Threonyl-Histidinyl-Histidine ⇌ 2 histidine + threonine | cytosol | - | - | -
Metabolism (Formation/Degradation) of TrpHisMet | 2 H2O + Tryptophanyl-Histidyl-Methionine ⇌ histidine + methionine + tryptophan | cytosol | - | - | -
Metabolism (Formation/Degradation) of MetMetIle | 2 H2O + Methionyl-Methionyl-Isoleucine ⇌ isoleucine + 2 methionine | cytosol | - | - | -
Metabolism (Formation/Degradation) of IleProLys | 2 H2O + Isolecyl-Prolyl-Lysine ⇌ isoleucine + lysine + proline | cytosol | - | - | -
Metabolism (Formation/Degradation) of LysPheIle | 2 H2O + Lysyl-Phenylalanyl-Isoleucine ⇌ isoleucine + lysine + phenylalanine | cytosol | - | - | -
Metabolism (Formation/Degradation) of LystyrIle | 2 H2O + Lysyl-Tyrosyl-Isoleucine ⇌ isoleucine + lysine + tyrosine | cytosol | - | - | -
Metabolism (Formation/Degradation) of TrpIleLys | 2 H2O + Tryptophanyl-Isoleucyl-Lysine ⇌ isoleucine + lysine + tryptophan | cytosol | - | - | -
Metabolism (Formation/Degradation) of TrpIleTrp | 2 H2O + Tryptophanyl-Isoleucyl-Tryptophan ⇌ isoleucine + 2 tryptophan | cytosol | - | - | -
Metabolism (Formation/Degradation) of TrpThrIle | 2 H2O + Tryptophanyl-Threonyl-Isoleucine ⇌ isoleucine + threonine + tryptophan | cytosol | - | - | -
Metabolism (Formation/Degradation) of PhePheThr | 2 H2O + Phenylalanyl-Phenylalaninyl-Threonine ⇌ 2 phenylalanine + threonine | cytosol | - | - | -
Metabolism (Formation/Degradation) of LysValPhe | 2 H2O + Lysyl-Valyl-Phenylalanine ⇌ lysine + phenylalanine + valine | cytosol | - | - | -
Metabolism (Formation/Degradation) of LysLysLys | 2 H2O + Lysyl-Lysyl-Lysine ⇌ 3 lysine | cytosol | - | - | -
Metabolism (Formation/Degradation) of LysValTrp | 2 H2O + Lysyl-Valyl-Tryptophan ⇌ lysine + tryptophan + valine | cytosol | - | - | -
Metabolism (Formation/Degradation) of PheLysPro | 2 H2O + Phenylalanyl-Lysyl-Proline ⇌ lysine + phenylalanine + proline | cytosol | - | - | -
Metabolism (Formation/Degradation) of PheThrLys | 2 H2O + Phenylalanyl-Threonyl-Lysine ⇌ lysine + phenylalanine + threonine | cytosol | - | - | -
Metabolism (Formation/Degradation) of PhetyrLys | 2 H2O + Phenylalanyl-Tyrosinyl-Lysine ⇌ lysine + phenylalanine + tyrosine | cytosol | - | - | -
Metabolism (Formation/Degradation) of ProLysPro | 2 H2O + Prolyl-Lysyl-Proline ⇌ lysine + 2 proline | cytosol | - | - | -
Metabolism (Formation/Degradation) of ProTrpLys | 2 H2O + Prolyl-Tryptophanyl-Lysine ⇌ lysine + proline + tryptophan | cytosol | - | - | -
Metabolism (Formation/Degradation) of SerPheLys | 2 H2O + Seryl-Phenylalanyl-Lysine ⇌ lysine + phenylalanine + serine | cytosol | - | - | -
Metabolism (Formation/Degradation) of TrpLys | H2O + Tryptophanyl-Lysine ⇌ lysine + tryptophan | cytosol | - | - | -
Metabolism (Formation/Degradation) of ValLystyr | 2 H2O + Valyl-Lysyl-Tyrosine ⇌ lysine + tyrosine + valine | cytosol | - | - | -
Metabolism (Formation/Degradation) of Leutyrtyr | 2 H2O + Leucyl-Tyrosyl-Tyrosine ⇌ leucine + 2 tyrosine | cytosol | - | - | -
Metabolism (Formation/Degradation) of LeuLeuTrp | 2 H2O + Leucyl-Leucyl-Tryptophan ⇌ 2 leucine + tryptophan | cytosol | - | - | -
Metabolism (Formation/Degradation) of LeuPro | H2O + Leucyl-Proline ⇌ leucine + proline | cytosol | - | - | -
Metabolism (Formation/Degradation) of LeuSerTrp | 2 H2O + Leucyl-Seryl-Tryptophan ⇌ leucine + serine + tryptophan | cytosol | - | - | -
Metabolism (Formation/Degradation) of LeuTrp | H2O + Leucyl-Tryptophan ⇌ leucine + tryptophan | cytosol | - | - | -
Metabolism (Formation/Degradation) of LeuVal | H2O + Leucyl-Valine ⇌ leucine + valine | cytosol | - | - | -
Metabolism (Formation/Degradation) of PheLeu | H2O + Phenylalanyl-Leucine ⇌ leucine + phenylalanine | cytosol | - | - | -
Metabolism (Formation/Degradation) of PheTrpLeu | 2 H2O + Phenylalanyl-Tryptophanyl-Leucine ⇌ leucine + phenylalanine + tryptophan | cytosol | - | - | -
Metabolism (Formation/Degradation) of TrpLeuVal | 2 H2O + Tryptophanyl-Leucyl-Valine ⇌ leucine + tryptophan + valine | cytosol | - | - | -
Metabolism (Formation/Degradation) of TrpProLeu | 2 H2O + Tryptophanyl-Prolyl-Leucine ⇌ leucine + proline + tryptophan | cytosol | - | - | -
Metabolism (Formation/Degradation) of ValLeuPhe | 2 H2O + Valyl-Leucyl-Phenylalanine ⇌ leucine + phenylalanine + valine | cytosol | - | - | -
Metabolism (Formation/Degradation) of MetTrpPhe | 2 H2O + Methionyl-Tryptophanyl-Phenylalanine ⇌ methionine + phenylalanine + tryptophan | cytosol | - | - | -
Metabolism (Formation/Degradation) of ThrtyrMet | 2 H2O + Threonyl-Tyrosyl-Methionine ⇌ methionine + threonine + tyrosine | cytosol | - | - | -
Metabolism (Formation/Degradation) of TrpMetVal | 2 H2O + Tryptophanyl-Methionyl-Valine ⇌ methionine + tryptophan + valine | cytosol | - | - | -
Metabolism (Formation/Degradation) of TyrValMet | 2 H2O + Tyrosyl-Valyl-Methionine ⇌ methionine + tyrosine + valine | cytosol | - | - | -
Metabolism (Formation/Degradation) of Phetyr | H2O + Phenylalanyl-Tyrosine ⇌ phenylalanine + tyrosine | cytosol | - | - | -
Metabolism (Formation/Degradation) of PhePhe | H2O + Phenylalanyl-Phenylalanine ⇌ 2 phenylalanine | cytosol | - | - | -
Metabolism (Formation/Degradation) of PheSerTrp | 2 H2O + Phenylalanyl-Seryl-Tryptophan ⇌ phenylalanine + serine + tryptophan | cytosol | - | - | -
Metabolism (Formation/Degradation) of ProPhe | H2O + Prolyl-Phenylalanine ⇌ phenylalanine + proline | cytosol | - | - | -
Metabolism (Formation/Degradation) of TrpPhe | H2O + Tryptophanyl-Phenylalanine ⇌ phenylalanine + tryptophan | cytosol | - | - | -
Metabolism (Formation/Degradation) of TyrPhetyr | 2 H2O + Tyrosyl-Phenylalanyl-Tyrosine ⇌ phenylalanine + 2 tyrosine | cytosol | - | - | -
Metabolism (Formation/Degradation) of TyrTrpPhe | 2 H2O + Tyrosyl-Tryptophanyl-Phenylalanine ⇌ phenylalanine + tryptophan + tyrosine | cytosol | - | - | -
Metabolism (Formation/Degradation) of ValTrpPhe | 2 H2O + Valyl-Tryptophanyl-Phenylalanine ⇌ phenylalanine + tryptophan + valine | cytosol | - | - | -
Metabolism (Formation/Degradation) of ProTrpThr | 2 H2O + Prolyl-Tryptophanyl-Threonine ⇌ proline + threonine + tryptophan | cytosol | - | - | -
Metabolism (Formation/Degradation) of ProProPro | 2 H2O + Prolyl-Prolyl-Proline ⇌ 3 proline | cytosol | - | - | -
Metabolism (Formation/Degradation) of TrpProVal | 2 H2O + Tryptophanyl-Prolyl-Valine ⇌ proline + tryptophan + valine | cytosol | - | - | -
Metabolism (Formation/Degradation) of ValProTrp | 2 H2O + Valyl-Prolyl-Tryptophan ⇌ proline + tryptophan + valine | cytosol | - | - | -
Metabolism (Formation/Degradation) of TrpGlyLeu | tryptophan + Glycylleucine ⇌ H2O + Tryptophanyl-Glycyl-Leucine | cytosol | - | - | -
Metabolism (Formation/Degradation) of TrpGlyPhe | tryptophan + Glycyl-Phenylalanine ⇌ H2O + Tryptophanyl-Glycyl-Phenylalanine | cytosol | - | - | -
Metabolism (Formation/Degradation) of TrpProGly | tryptophan + L-Prolinylglycine ⇌ H+ + H2O + Tryptophanyl-Prolyl-Glycine | cytosol | - | - | -
Metabolism (Formation/Degradation) of TrpSertyr | 2 H2O + Tryptophanyl-Seryl-Tyrosine ⇌ serine + tryptophan + tyrosine | cytosol | - | - | -
Metabolism (Formation/Degradation) of TrpThrtyr | 2 H2O + Tryptophanyl-Threonyl-Tyrosine ⇌ threonine + tryptophan + tyrosine | cytosol | - | - | -
Metabolism (Formation/Degradation) of TyrThr | H2O + Tyrosyl-Threonine ⇌ threonine + tyrosine | cytosol | - | - | -
Metabolism (Formation/Degradation) of Trptyrtyr | 2 H2O + Tryptophanyl-Tyrosyl-Tyrosine ⇌ tryptophan + 2 tyrosine | cytosol | - | - | -
Metabolism (Formation/Degradation) of ValTrpVal | 2 H2O + Valyl-Tryptophanyl-Valine ⇌ tryptophan + 2 valine | cytosol | - | - | -
Metabolism (Formation/Degradation) of ValVal | H2O + Valyl-Valine ⇌ 2 valine | cytosol | - | - | -
Metabolism (Formation/Degradation) of Tyrtyr | H2O + Tyrosyl-Tyrosine ⇌ 2 tyrosine | cytosol | - | - | -

Subsystem: Peptide metabolism